MapMan bin: Protein homeostasis > protein quality control > ER Quality Control (ERQC) machinery > BiP chaperone system
Species: Zea mays
Database: MapMan bin assignment (MapMan store resource 537)
Identifier: 19.1.1.2
Parent bin: Protein homeostasis > protein quality control > ER Quality Control (ERQC) machinery
Child terms with annotated genes: Protein homeostasis > protein quality control > ER Quality Control (ERQC) machinery > BiP chaperone system > ERdj3B-BiP-SDF2 chaperone complex (11); Protein homeostasis > protein quality control > ER Quality Control (ERQC) machinery > BiP chaperone system > co-chaperone (ERdj3a) (3); Protein homeostasis > protein quality control > ER Quality Control (ERQC) machinery > BiP chaperone system > co-chaperone (P58/ERdj6) (1); Protein homeostasis > protein quality control > ER Quality Control (ERQC) machinery > BiP chaperone system > co-chaperone (ERdj7) (1); Protein homeostasis > protein quality control > ER Quality Control (ERQC) machinery > BiP chaperone system > nucleotide exchange factor (Grp170) (2); Protein homeostasis > protein quality control > ER Quality Control (ERQC) machinery > BiP chaperone system > nucleotide exchange factor (Sil1) (2)

Protein homeostasis > protein quality control > ER Quality Control (ERQC) machinery > BiP chaperone system > ERdj3B-BiP-SDF2 chaperone complex (11):
LOC100217188, LOC100281415, LOC100282939, LOC100284622, LOC100285213, LOC100381538, LOC103626279, LOC103629632, LOC103630059, LOC103630125, LOC103635449

Protein homeostasis > protein quality control > ER Quality Control (ERQC) machinery > BiP chaperone system > co-chaperone (ERdj3a) (3):
- LOC100383011 (uncharacterized LOC100383011)
- LOC103625854 (probable glucuronosyltransferase Os01g0926700)
- Zm00001d014460

Protein homeostasis > protein quality control > ER Quality Control (ERQC) machinery > BiP chaperone system > co-chaperone (P58/ERdj6) (1):
- LOC100282148 (dnaJ subfamily C member 7)

Protein homeostasis > protein quality control > ER Quality Control (ERQC) machinery > BiP chaperone system > co-chaperone (ERdj7) (1):
- Zm00001d040941

Protein homeostasis > protein quality control > ER Quality Control (ERQC) machinery > BiP chaperone system > nucleotide exchange factor (Grp170) (2):
- LOC103653979 (heat shock 70 kDa protein 17)
- LOC100279899 (Heat shock 70 kDa protein 17)

Protein homeostasis > protein quality control > ER Quality Control (ERQC) machinery > BiP chaperone system > nucleotide exchange factor (Sil1) (2):
- LOC103647347 (hsp70 nucleotide exchange factor FES1)
- LOC100191694 (uncharacterized LOC100191694)
